Organism: Leeia aquatica. Proteins placed by automatic annotation (unreviewed entries).

Sub-pathway: lipid IV(A) from (3R)-3-hydroxytetradecanoyl-[acyl-carrier-protein] and UDP-N-acetyl-alpha-D-glucosamine
Step 1 of 6: acyl-[acyl-carrier-protein]--UDP-N-acetylglucosamine O-acyltransferase (EC 2.3.1.129). Genes: lpxA (HF682_05785, A0A847SAV6)
  a (3R)-hydroxyacyl-[ACP] + UDP-N-acetyl-alpha-D-glucosamine = a UDP-3-O-[(3R)-3-hydroxyacyl]-N-acetyl-alpha-D-glucosamine + holo-[ACP] [RHEA:67812]
Step 2 of 6: UDP-3-O-acyl-N-acetylglucosamine deacetylase (EC 3.5.1.108). Genes: lpxC (HF682_07705, A0A847RZC9)
  a UDP-3-O-[(3R)-3-hydroxyacyl]-N-acetyl-alpha-D-glucosamine + H2O = a UDP-3-O-[(3R)-3-hydroxyacyl]-alpha-D-glucosamine + acetate [RHEA:67816]
Step 4 of 6: UDP-2,3-diacylglucosamine diphosphatase (EC 3.6.1.54). Genes: lpxH (HF682_07830, A0A847SC38)
  UDP-2-N,3-O-bis[(3R)-3-hydroxytetradecanoyl]-alpha-D-glucosamine + H2O = 2-N,3-O-bis[(3R)-3-hydroxytetradecanoyl]-alpha-D-glucosaminyl 1-phosphate + UMP + 2 H(+) [RHEA:25213]
Step 6 of 6: tetraacyldisaccharide 4'-kinase (EC 2.7.1.130). Genes: lpxK (HF682_14540, A0A847SKC9)
  a lipid A disaccharide + ATP = a lipid IVA + ADP + H(+) [RHEA:67840]

Pathway: lipid IV(A) biosynthesis (glycolipid biosynthesis) in Leeia aquatica.
